Clk1
Organism: Mus musculus (translated from human by orthology)
Identifier: P22518
Protein name: Dual specificity protein kinase CLK1

Regulation collected from pathway and interaction resources:
1. Signalling regulators without a cited paper, each activates Clk1: Camkk1 [PhosphoNetworks, Wang]; Gm42878, Mapk13, Mapkapk5 [Wang]
2. Signalling regulators without a cited paper, each inhibits Clk1: Per1 [Cui2007, Wang]
3. Ar (Androgen receptor) regulates transcription of Clk1 [HTRIdb; PMID 20610535]
4. Foxp3 (Forkhead box protein P3) regulates transcription of Clk1 [HTRIdb; PMID 20554955]
5. Binding partners, no direction known: Clk1 [HINT, HPRD; PMID 27128181, 28692292, 29601130, 29723265, 30569600, 30731399, 31531359, 12549978]; Clk2 [HINT, HuRI; PMID 33961781, 34133714]; Srrm4 [HINT, HuRI; PMID 34133714]; Srsf10 [HINT, HuRI; PMID 34316707]; Srsf3 [HINT, HuRI, SPIKE; PMID 12890497, 33961781, 16713569]; Srsf7 [HINT, HuRI; PMID 33961781]